Organism: Piptocephalis cylindrospora. Proteins placed by automatic annotation (unreviewed entries).

Sub-pathway: (R)-pantoate from 3-methyl-2-oxobutanoate
Step 1 of 2: 3-methyl-2-oxobutanoate hydroxymethyltransferase (EC 2.1.2.11). Genes: BJ684DRAFT_8353 (A0A4V1IYH5)
  (6R)-5,10-methylene-5,6,7,8-tetrahydrofolate + 3-methyl-2-oxobutanoate + H2O = 2-dehydropantoate + (6S)-5,6,7,8-tetrahydrofolate [RHEA:11824]

Pathway: (R)-pantothenate biosynthesis (cofactor biosynthesis) in Piptocephalis cylindrospora.
